One subsystem of AGORA2 Clostridium spiroforme DSM 1552, a genome-scale metabolic model of Clostridium spiroforme DSM 1552, version 2.01: 8 reactions and 9 genes.

1. hydroxyethylthiazole kinase, EC 2.7.1.50
   4-Methyl-5-(2-hydroxyethyl)-thiazole + ATP → 4-Methyl-5-(2-phosphoethyl)-thiazole + ADP + H+  (cytosol)
   Genes: 428126.7.peg.374

2. thiamine-phosphate diphosphorylase, EC 2.5.1.3
   2-Methyl-4-amino-5-hydroxymethylpyrimidine diphosphate + 4-Methyl-5-(2-phosphoethyl)-thiazole + H+ → Diphosphate + Thiamin monophosphate  (cytosol)
   Genes: 428126.7.peg.373

3. Thiamine-phosphate diphosphorylase
   2-Methyl-4-amino-5-hydroxymethylpyrimidine diphosphate + 4-Methyl-5-[2-(phosphonooxy)ethyl]-1,3-thiazole-2-carboxylate + 2 H+ ⇌ CO2 + Diphosphate + Thiamin monophosphate  (cytosol)
   Genes: 428126.7.373_5.peg

4. hydroxymethylpyrimidine kinase (ATP), EC 2.7.1.49
   4-Amino-5-hydroxymethyl-2-methylpyrimidine + ATP → 4-Amino-2-methyl-5-phosphomethylpyrimidine + ADP + H+  (cytosol)
   Genes: 428126.7.peg.371

5. phosphomethylpyrimidine kinase, EC 2.7.4.7
   4-Amino-2-methyl-5-phosphomethylpyrimidine + ATP → 2-Methyl-4-amino-5-hydroxymethylpyrimidine diphosphate + ADP  (cytosol)
   Genes: 428126.7.371_18.peg

6. tRNA uracil 4-sulfurtransferase
   Adenylyl-[ThiS protein] + S-sulfanylcysteine-[IscS protein] + NADPH ⇌ AMP + HS-[IscS protein] + NADP+ + Thiocarboxy-[ThiS protein]  (cytosol)
   Genes: 428126.7.74_21.peg

7. thiazole phosphate synthesis
   ATP + L-cysteine + 1-deoxy-D-xylulose 5-phosphate + L-tyrosine → 4-Hydroxy-benzyl alcohol + 4-Methyl-5-(2-phosphoethyl)-thiazole + L-alanine + AMP + CO2 + H2O + H+ + Diphosphate  (cytosol)
   Genes: 428126.7.peg.1189 and 428126.7.peg.75

8. Thiamin Pyrophosphokinase (Ec 2.7.6.2)
   ATP + Thiamin → AMP + H+ + Thiamine diphosphate  (cytosol)
   Genes: 428126.7.peg.365

Subsystem: Thiamine metabolism